Protein ubiquitination in Enterobius vermicularis

Class: Protein modification. Proteins placed by automatic annotation (unreviewed entries).

Other members. Genes: EVEC_LOCUS242 (A0A0N4UT27), EVEC_LOCUS389 (A0A0N4UTH4), EVEC_LOCUS706 (A0A0N4UUD9), EVEC_LOCUS1484 (A0A0N4UWC3), EVEC_LOCUS1654 (A0A0N4UWR5), EVEC_LOCUS1874 (A0A0N4UXB0), EVEC_LOCUS3415 (A0A0N4V186), EVEC_LOCUS3614 (A0A0N4V1R6), EVEC_LOCUS3630 (A0A0N4V1S8), EVEC_LOCUS4307 (A0A0N4V3H1), EVEC_LOCUS6296 (A0A0N4V8N5), EVEC_LOCUS7234 (A0A0N4VB50), EVEC_LOCUS7878 (A0A0N4VCT8), EVEC_LOCUS8963 (A0A0N4VFM8), EVEC_LOCUS9155 (A0A0N4VG62), EVEC_LOCUS9159 (A0A0N4VG66), EVEC_LOCUS10390 (A0A0N4VJP4), EVEC_LOCUS10636 (A0A0N4VKE0), EVEC_LOCUS10717 (A0A0N4VKM1), EVEC_LOCUS11382 (A0A0N4VMI6), EVEC_LOCUS12309 (A0A0N4VQ63), EVEC_LOCUS1321 (A0A158Q9C0), EVEC_LOCUS1330 (A0A158Q9C3), EVEC_LOCUS2005 (A0A158Q9K0), EVEC_LOCUS3125 (A0A158Q9X5), EVEC_LOCUS4817 (A0A158QAH4), EVEC_LOCUS5550 (A0A158QAM8), EVEC_LOCUS6345 (A0A158QAT7), EVEC_LOCUS7227 (A0A158QB07)
